Pathway: Two-component system - Corynebacterium felinum
KEGG pathway cfeu02020
Organism: Corynebacterium felinum (Prokaryotes > Bacteria > Actinomycetota > Corynebacterium)
Derived from the reference map by orthology, which does not show that the pathway is active here.
Class: Environmental Information Processing > Signal transduction

[Interactions and regulation (reference wiring, genes placed by orthology)]
Orthophosphate is linked to senX3 (relation type not given).
senX3 activates regX3 by phosphorylation.
regX3 induces expression of senX3.
mprB activates mprA by phosphorylation.
mprA induces expression of degP.
mtrB1 activates mtrA by phosphorylation.
mtrA induces expression of dnaA.
glnD activates glnB.

[Genes]
CFELI_05825: putative acetyl-CoA acetyltransferase [K00626; EC 2.3.1.9]
glnD (CFELI_08845): Bifunctional uridylyltransferase/uridylyl-removing enzyme [K00990; EC 2.7.7.59]
pld (CFELI_10660): Phospholipase D precursor [K01113; EC 3.1.3.1]
citE (CFELI_03895): Citrate lyase subunit beta-like protein [K01644; EC 4.1.3.34]
glnA1 (CFELI_09675): Glutamine synthetase 1 [K01915; EC 6.3.1.2]
glnA2 (CFELI_09790): putative glutamine synthetase 2 [K01915; EC 6.3.1.2]
ctaA (CFELI_07275): Heme A synthase [K02259; EC 1.17.99.9]
CFELI_13450: Putative conjugal transfer protein [K02283; EC 7.4.2.8]
dnaA (CFELI_00005): chromosomal replication initiator protein [K02313]
glnB (CFELI_08850): nitrogen regulatory protein P-II 1 [K04751]
hyaB (CFELI_02995): Hydrogenase-1 large chain [K06281; EC 1.12.99.6]
hoxS (CFELI_02990): Uptake hydrogenase small subunit precursor [K06282; EC 1.12.99.6]
mprB (CFELI_03945): Signal transduction histidine-protein kinase/phosphatase MprB [K07653; EC 2.7.13.3]
mtrB1 (CFELI_03170): Sensor histidine kinase MtrB [K07654; EC 2.7.13.3]
mprA (CFELI_03940): two-component system, OmpR family, response regulator MprA [K07669]
mtrA (CFELI_03165): two-component system, OmpR family, response regulator MtrA [K07670]
senX3 (CFELI_01280): Signal-transduction histidine kinase senX3 [K07768; EC 2.7.13.3]
regX3 (CFELI_01285): two-component system, OmpR family, response regulator RegX3 [K07776]
desK2 (CFELI_06770): Sensor histidine kinase DesK [K07778; EC 2.7.13.3]
degP (CFELI_03950): putative serine protease PepD [K08372; EC 3.4.21.-]
CFELI_14185: FtsX-like permease family protein [K09813]
macB4 (CFELI_14180): Macrolide export ATP-binding/permease protein MacB [K09814; EC 7.6.2.-]
crp (CFELI_13540): CRP/FNR family transcriptional regulator, cyclic AMP receptor protein [K10914]
ptpA (CFELI_10050): putative low molecular weight protein-tyrosine-phosphatase [K25307; EC 3.1.3.48]
